EMBL GEMs Glaciecola pallidula DSM 14239 ACAM 615: Glycerophospholipid metabolism (part 2 of 2)
Organism: Glaciecola pallidula DSM 14239 ACAM 615
191 reactions and 19 genes.
The model file names no subsystems; reactions are grouped by the subsystem or pathway that their identifiers have in BiGG, VMH, KEGG or MetaCyc, so a group may be only a fragment of its pathway.

reaction | equation | compartment | EC | gene rule | PMID
Lysophospholipase L2 (2-acylglycerophosphoglycerol, n-C14:1) | 2-Acyl-sn-glycero-3-phosphoglycerol (n-C14:1) + H2O => Glycerophosphoglycerol + H+ + Tetradecenoate (n-C14:1) | cytosol | - | WP_006011195.1 | -
Lysophospholipase L2 (2-acylglycerophosphoglycerol, n-C16:0) | 2-Acyl-sn-glycero-3-phosphoglycerol (n-C16:0) + H2O => Glycerophosphoglycerol + H+ + Hexadecanoate (n-C16:0) | cytosol | - | WP_006011195.1 | -
Lysophospholipase L2 (2-acylglycerophosphoglycerol, n-C16:1) | 2-Acyl-sn-glycero-3-phosphoglycerol (n-C16:1) + H2O => Glycerophosphoglycerol + H+ + Hexadecenoate (n-C16:1) | cytosol | - | WP_006011195.1 | -
Lysophospholipase L2 (2-acylglycerophosphoglycerol, n-C18:0) | 2-Acyl-sn-glycero-3-phosphoglycerol (n-C18:0) + H2O => Glycerophosphoglycerol + H+ + Octadecanoate (n-C18:0) | cytosol | - | WP_006011195.1 | -
Lysophospholipase L2 (2-acylglycerophosphoglycerol, n-C18:1) | 2-Acyl-sn-glycero-3-phosphoglycerol (n-C18:1) + H2O => Glycerophosphoglycerol + H+ + Octadecenoate (n-C18:1) | cytosol | - | WP_006011195.1 | -
Phosphatidylglycerol phosphate phosphatase (periplasm, n-C14:0) | H2O + Phosphatidylglycerophosphate (didodecanoyl, n-C12:0) => Phosphatidylglycerol (didodecanoyl, n-C12:0) + Phosphate | periplasm | 3.1.3.27 | WP_006011226.1 | -
Cardiolipin synthase (periplasmic, n-C12:0) | 2 Phosphatidylglycerol (didodecanoyl, n-C12:0) <=> Cardiolipin (tetradodecanoyl, n-C12:0) + Glycerol | periplasm | - | WP_006011954.1 | -
Cardiolipin hydrolase (periplasm, n-C12:0) | Cardiolipin (tetradodecanoyl, n-C12:0) + H2O => H+ + 1,2-didodecanoyl-sn-glycerol 3-phosphate + Phosphatidylglycerol (didodecanoyl, n-C12:0) | periplasm | - | - | -
Phospholipase A1 (phosphatidate, n-C12:0) (periplasm) | H2O + 1,2-didodecanoyl-sn-glycerol 3-phosphate => 2-dodecanoyl-sn-glycerol 3-phosphate + Dodecanoate (n-C12:0) | periplasm | 3.1.1.32 | WP_006009737.1 | -
Phospholipase A2 (phosphatidate, n-C12:0) (periplasm) | H2O + 1,2-didodecanoyl-sn-glycerol 3-phosphate => 1-dodecanoyl-sn-glycerol 3-phosphate + Dodecanoate (n-C12:0) + H+ | periplasm | 3.1.1.4 | WP_006009737.1 | -
Lysophospholipase L1 (2-acylglycerophosphotidate, n-C12:0) (periplasm) | 1-dodecanoyl-sn-glycerol 3-phosphate + H2O => Dodecanoate (n-C12:0) + Glycerol 3-phosphate + H+ | periplasm | 3.1.1.5 | WP_081585779.1 | -
Phospholipase A1 (phosphatidylglycerol, n-C12:0) (periplasm) | H2O + Phosphatidylglycerol (didodecanoyl, n-C12:0) => 2-Acyl-sn-glycero-3-phosphoglycerol (n-C12:0) + Dodecanoate (n-C12:0) + H+ | periplasm | - | WP_006009737.1 | -
Phospholipase A2 (phosphatidylglycerol, n-C12:0) (periplasm) | H2O + Phosphatidylglycerol (didodecanoyl, n-C12:0) => 1-Acyl-sn-glycero-3-phosphoglycerol (n-C12:0) + Dodecanoate (n-C12:0) + H+ | periplasm | - | WP_006009737.1 | -
Lysophospholipase L1 (2-acylglycerophosphoglycerol, n-C12:0) (periplasm) | 1-Acyl-sn-glycero-3-phosphoglycerol (n-C12:0) + H2O => Dodecanoate (n-C12:0) + Glycerophosphoglycerol + H+ | periplasm | - | WP_081585779.1 | -
Glycerophosphodiester phosphodiesterase (Glycerophosphoglycerol) | Glycerophosphoglycerol + H2O => Glycerol + Glycerol 3-phosphate + H+ | periplasm | 3.1.4.46 | WP_006010842.1 | -
Cardiolipin synthase (periplasmic, n-C14:0) | 2 Phosphatidylglycerol (ditetradecanoyl, n-C14:0) <=> Cardiolipin (tetratetradecanoyl, n-C14:0) + Glycerol | periplasm | - | WP_006011954.1 | -
Cardiolipin hydrolase (periplasm, n-C14:0) | Cardiolipin (tetratetradecanoyl, n-C14:0) + H2O => H+ + 1,2-ditetradecanoyl-sn-glycerol 3-phosphate + Phosphatidylglycerol (ditetradecanoyl, n-C14:0) | periplasm | - | - | -
Phospholipase A1 (phosphatidate, n-C14:0) (periplasm) | H2O + 1,2-ditetradecanoyl-sn-glycerol 3-phosphate => 2-tetradecanoyl-sn-glycerol 3-phosphate + Tetradecanoate (n-C14:0) | periplasm | 3.1.1.32 | WP_006009737.1 | -
Phospholipase A2 (phosphatidate, n-C14:0) (periplasm) | H2O + 1,2-ditetradecanoyl-sn-glycerol 3-phosphate => 1-tetradecanoyl-sn-glycerol 3-phosphate + H+ + Tetradecanoate (n-C14:0) | periplasm | 3.1.1.4 | WP_006009737.1 | -
Lysophospholipase L1 (2-acylglycerophosphotidate, n-C14:0) (periplasm) | 1-tetradecanoyl-sn-glycerol 3-phosphate + H2O => Glycerol 3-phosphate + H+ + Tetradecanoate (n-C14:0) | periplasm | 3.1.1.5 | WP_081585779.1 | -
Phospholipase A1 (phosphatidylglycerol, n-C14:0) (periplasm) | H2O + Phosphatidylglycerol (ditetradecanoyl, n-C14:0) => 2-Acyl-sn-glycero-3-phosphoglycerol (n-C14:0) + H+ + Tetradecanoate (n-C14:0) | periplasm | - | WP_006009737.1 | -
Phospholipase A2 (phosphatidylglycerol, n-C14:0) (periplasm) | H2O + Phosphatidylglycerol (ditetradecanoyl, n-C14:0) => 1-Acyl-sn-glycero-3-phosphoglycerol (n-C14:0) + H+ + Tetradecanoate (n-C14:0) | periplasm | - | WP_006009737.1 | -
Lysophospholipase L1 (2-acylglycerophosphoglycerol, n-C14:0) (periplasm) | 1-Acyl-sn-glycero-3-phosphoglycerol (n-C14:0) + H2O => Glycerophosphoglycerol + H+ + Tetradecanoate (n-C14:0) | periplasm | - | WP_081585779.1 | -
Cardiolipin synthase (periplasmic, n-C14:1) | 2 Phosphatidylglycerol (ditetradec-7-enoyl, n-C14:1) <=> Cardiolipin (tetratetradec-7-enoyl, n-C14:1) + Glycerol | periplasm | - | WP_006011954.1 | -
Cardiolipin hydrolase (periplasm, n-C14:1) | Cardiolipin (tetratetradec-7-enoyl, n-C14:1) + H2O => H+ + 1,2-ditetradec-7-enoyl-sn-glycerol 3-phosphate + Phosphatidylglycerol (ditetradec-7-enoyl, n-C14:1) | periplasm | - | - | -
Phospholipase A1 (phosphatidate, n-C14:1) (periplasm) | H2O + 1,2-ditetradec-7-enoyl-sn-glycerol 3-phosphate => 2-tetradec-7-enoyl-sn-glycerol 3-phosphate + Tetradecenoate (n-C14:1) | periplasm | 3.1.1.32 | WP_006009737.1 | -
Phospholipase A2 (phosphatidate, n-C14:1) (periplasm) | H2O + 1,2-ditetradec-7-enoyl-sn-glycerol 3-phosphate => 1-tetradec-7-enoyl-sn-glycerol 3-phosphate + H+ + Tetradecenoate (n-C14:1) | periplasm | 3.1.1.4 | WP_006009737.1 | -
Lysophospholipase L1 (2-acylglycerophosphotidate, n-C14:1) (periplasm) | 1-tetradec-7-enoyl-sn-glycerol 3-phosphate + H2O => Glycerol 3-phosphate + H+ + Tetradecenoate (n-C14:1) | periplasm | 3.1.1.5 | WP_081585779.1 | -
Phospholipase A1 (phosphatidylglycerol, n-C14:1) (periplasm) | H2O + Phosphatidylglycerol (ditetradec-7-enoyl, n-C14:1) => 2-Acyl-sn-glycero-3-phosphoglycerol (n-C14:1) + H+ + Tetradecenoate (n-C14:1) | periplasm | - | WP_006009737.1 | -
Phospholipase A2 (phosphatidylglycerol, n-C14:1) (periplasm) | H2O + Phosphatidylglycerol (ditetradec-7-enoyl, n-C14:1) => 1-Acyl-sn-glycero-3-phosphoglycerol (n-C14:1) + H+ + Tetradecenoate (n-C14:1) | periplasm | - | WP_006009737.1 | -
Lysophospholipase L1 (2-acylglycerophosphoglycerol, n-C14:1) (periplasm) | 1-Acyl-sn-glycero-3-phosphoglycerol (n-C14:1) + H2O => Glycerophosphoglycerol + H+ + Tetradecenoate (n-C14:1) | periplasm | - | WP_081585779.1 | -
Cardiolipin synthase (periplasmic, n-C16:0) | 2 Phosphatidylglycerol (dihexadecanoyl, n-C16:0) <=> Cardiolipin (tetrahexadecanoyl, n-C16:0) + Glycerol | periplasm | - | WP_006011954.1 | -
Cardiolipin hydrolase (periplasm, n-C16:0) | Cardiolipin (tetrahexadecanoyl, n-C16:0) + H2O => H+ + 1,2-dihexadecanoyl-sn-glycerol 3-phosphate + Phosphatidylglycerol (dihexadecanoyl, n-C16:0) | periplasm | - | - | -
Phospholipase A1 (phosphatidate, n-C16:0) (periplasm) | H2O + 1,2-dihexadecanoyl-sn-glycerol 3-phosphate => 2-hexadecanoyl-sn-glycerol 3-phosphate + Hexadecanoate (n-C16:0) | periplasm | 3.1.1.32 | WP_006009737.1 | -
Phospholipase A2 (phosphatidate, n-C16:0) (periplasm) | H2O + 1,2-dihexadecanoyl-sn-glycerol 3-phosphate => 1-hexadecanoyl-sn-glycerol 3-phosphate + H+ + Hexadecanoate (n-C16:0) | periplasm | 3.1.1.4 | WP_006009737.1 | -
Lysophospholipase L1 (2-acylglycerophosphotidate, n-C16:0) (periplasm) | 1-hexadecanoyl-sn-glycerol 3-phosphate + H2O => Glycerol 3-phosphate + H+ + Hexadecanoate (n-C16:0) | periplasm | 3.1.1.5 | WP_081585779.1 | -
Phospholipase A1 (phosphatidylglycerol, n-C16:0) (periplasm) | H2O + Phosphatidylglycerol (dihexadecanoyl, n-C16:0) => 2-Acyl-sn-glycero-3-phosphoglycerol (n-C16:0) + H+ + Hexadecanoate (n-C16:0) | periplasm | - | WP_006009737.1 | -
Phospholipase A2 (phosphatidylglycerol, n-C16:0) (periplasm) | H2O + Phosphatidylglycerol (dihexadecanoyl, n-C16:0) => 1-Acyl-sn-glycero-3-phosphoglycerol (n-C16:0) + H+ + Hexadecanoate (n-C16:0) | periplasm | - | WP_006009737.1 | -
Lysophospholipase L1 (2-acylglycerophosphoglycerol, n-C16:0) (periplasm) | 1-Acyl-sn-glycero-3-phosphoglycerol (n-C16:0) + H2O => Glycerophosphoglycerol + H+ + Hexadecanoate (n-C16:0) | periplasm | - | WP_081585779.1 | -
Cardiolipin synthase (periplasmic, n-C16:1) | 2 Phosphatidylglycerol (dihexadec-9-enoyl, n-C16:1) <=> Cardiolipin (tetrahexadec-9-enoyl, n-C16:1) + Glycerol | periplasm | - | WP_006011954.1 | -
Cardiolipin hydrolase (periplasm, n-C16:1) | Cardiolipin (tetrahexadec-9-enoyl, n-C16:1) + H2O => H+ + 1,2-dihexadec-9-enoyl-sn-glycerol 3-phosphate + Phosphatidylglycerol (dihexadec-9-enoyl, n-C16:1) | periplasm | - | - | -
Phospholipase A1 (phosphatidate, n-C16:1) (periplasm) | H2O + 1,2-dihexadec-9-enoyl-sn-glycerol 3-phosphate => 2-hexadec-9-enoyl-sn-glycerol 3-phosphate + Hexadecenoate (n-C16:1) | periplasm | - | WP_006009737.1 | -
Phospholipase A2 (phosphatidate, n-C16:1) (periplasm) | H2O + 1,2-dihexadec-9-enoyl-sn-glycerol 3-phosphate => 1-hexadec-9-enoyl-sn-glycerol 3-phosphate + H+ + Hexadecenoate (n-C16:1) | periplasm | - | WP_006009737.1 | -
Lysophospholipase L1 (2-acylglycerophosphotidate, n-C16:1) (periplasm) | 1-hexadec-9-enoyl-sn-glycerol 3-phosphate + H2O => Glycerol 3-phosphate + H+ + Hexadecenoate (n-C16:1) | periplasm | - | WP_081585779.1 | -
Phospholipase A1 (phosphatidylglycerol, n-C16:1) (periplasm) | H2O + Phosphatidylglycerol (dihexadec-9-enoyl, n-C16:1) => 2-Acyl-sn-glycero-3-phosphoglycerol (n-C16:1) + H+ + Hexadecenoate (n-C16:1) | periplasm | - | WP_006009737.1 | -
Phospholipase A2 (phosphatidylglycerol, n-C16:1) (periplasm) | H2O + Phosphatidylglycerol (dihexadec-9-enoyl, n-C16:1) => 1-Acyl-sn-glycero-3-phosphoglycerol (n-C16:1) + H+ + Hexadecenoate (n-C16:1) | periplasm | - | WP_006009737.1 | -
Lysophospholipase L1 (2-acylglycerophosphoglycerol, n-C16:1) (periplasm) | 1-Acyl-sn-glycero-3-phosphoglycerol (n-C16:1) + H2O => Glycerophosphoglycerol + H+ + Hexadecenoate (n-C16:1) | periplasm | - | WP_081585779.1 | -
Cardiolipin synthase (periplasmic, n-C18:0) | 2 Phosphatidylglycerol (dioctadecanoyl, n-C18:0) <=> Cardiolipin (tetraoctadecanoyl, n-C18:0) + Glycerol | periplasm | - | WP_006011954.1 | -
Cardiolipin hydrolase (periplasm, n-C18:0) | Cardiolipin (tetraoctadecanoyl, n-C18:0) + H2O => H+ + 1,2-dioctadecanoyl-sn-glycerol 3-phosphate + Phosphatidylglycerol (dioctadecanoyl, n-C18:0) | periplasm | - | - | -
Phospholipase A1 (phosphatidate, n-C18:0) (periplasm) | H2O + 1,2-dioctadecanoyl-sn-glycerol 3-phosphate => 2-octadecanoyl-sn-glycerol 3-phosphate + Octadecanoate (n-C18:0) | periplasm | 3.1.1.32 | WP_006009737.1 | -
Phospholipase A2 (phosphatidate, n-C18:0) (periplasm) | H2O + 1,2-dioctadecanoyl-sn-glycerol 3-phosphate => 1-octadecanoyl-sn-glycerol 3-phosphate + H+ + Octadecanoate (n-C18:0) | periplasm | 3.1.1.4 | WP_006009737.1 | -
Lysophospholipase L1 (2-acylglycerophosphotidate, n-C18:0) (periplasm) | 1-octadecanoyl-sn-glycerol 3-phosphate + H2O => Glycerol 3-phosphate + H+ + Octadecanoate (n-C18:0) | periplasm | 3.1.1.5 | WP_081585779.1 | -
Phospholipase A1 (phosphatidylglycerol, n-C18:0) (periplasm) | H2O + Phosphatidylglycerol (dioctadecanoyl, n-C18:0) => 2-Acyl-sn-glycero-3-phosphoglycerol (n-C18:0) + H+ + Octadecanoate (n-C18:0) | periplasm | - | WP_006009737.1 | -
Phospholipase A2 (phosphatidylglycerol, n-C18:0) (periplasm) | H2O + Phosphatidylglycerol (dioctadecanoyl, n-C18:0) => 1-Acyl-sn-glycero-3-phosphoglycerol (n-C18:0) + H+ + Octadecanoate (n-C18:0) | periplasm | - | WP_006009737.1 | -
Lysophospholipase L1 (2-acylglycerophosphoglycerol, n-C18:0) (periplasm) | 1-Acyl-sn-glycero-3-phosphoglycerol (n-C18:0) + H2O => Glycerophosphoglycerol + H+ + Octadecanoate (n-C18:0) | periplasm | - | WP_081585779.1 | -
Cardiolipin synthase (periplasmic, n-C18:1) | 2 Phosphatidylglycerol (dioctadec-11-enoyl, n-C18:1) <=> Cardiolipin (tetraoctadec-11-enoyl, n-C18:1) + Glycerol | periplasm | - | WP_006011954.1 | -
Cardiolipin hydrolase (periplasm, n-C18:1) | Cardiolipin (tetraoctadec-11-enoyl, n-C18:1) + H2O => H+ + 1,2-dioctadec-11-enoyl-sn-glycerol 3-phosphate + Phosphatidylglycerol (dioctadec-11-enoyl, n-C18:1) | periplasm | - | - | -
Phospholipase A1 (phosphatidate, n-C18:1) (periplasm) | H2O + 1,2-dioctadec-11-enoyl-sn-glycerol 3-phosphate => 2-octadec-11-enoyl-sn-glycerol 3-phosphate + Octadecenoate (n-C18:1) | periplasm | - | WP_006009737.1 | -
Phospholipase A2 (phosphatidate, n-C18:1) (periplasm) | H2O + 1,2-dioctadec-11-enoyl-sn-glycerol 3-phosphate => 1-octadec-11-enoyl-sn-glycerol 3-phosphate + H+ + Octadecenoate (n-C18:1) | periplasm | - | WP_006009737.1 | -
Lysophospholipase L1 (2-acylglycerophosphotidate, n-C18:1) (periplasm) | 1-octadec-11-enoyl-sn-glycerol 3-phosphate + H2O => Glycerol 3-phosphate + H+ + Octadecenoate (n-C18:1) | periplasm | - | WP_081585779.1 | -
Phospholipase A1 (phosphatidylglycerol, n-C18:1) (periplasm) | H2O + Phosphatidylglycerol (dioctadec-11-enoyl, n-C18:1) => 2-Acyl-sn-glycero-3-phosphoglycerol (n-C18:1) + H+ + Octadecenoate (n-C18:1) | periplasm | - | WP_006009737.1 | -
Phospholipase A2 (phosphatidylglycerol, n-C18:1) (periplasm) | H2O + Phosphatidylglycerol (dioctadec-11-enoyl, n-C18:1) => 1-Acyl-sn-glycero-3-phosphoglycerol (n-C18:1) + H+ + Octadecenoate (n-C18:1) | periplasm | - | WP_006009737.1 | -
Lysophospholipase L1 (2-acylglycerophosphoglycerol, n-C18:1) (periplasm) | 1-Acyl-sn-glycero-3-phosphoglycerol (n-C18:1) + H2O => Glycerophosphoglycerol + H+ + Octadecenoate (n-C18:1) | periplasm | - | WP_081585779.1 | -
Phosphatidylglycerol phosphate phosphatase (periplasm, n-C14:0) | H2O + Phosphatidylglycerophosphate (ditetradecanoyl, n-C14:0) => Phosphatidylglycerol (ditetradecanoyl, n-C14:0) + Phosphate | periplasm | - | WP_006011226.1 | -
Phosphatidylglycerol phosphate phosphatase (periplasm, n-C14:1) | H2O + Phosphatidylglycerophosphate (ditetradec-7-enoyl, n-C14:1) => Phosphatidylglycerol (ditetradec-7-enoyl, n-C14:1) + Phosphate | periplasm | - | WP_006011226.1 | -
Phosphatidylglycerol phosphate phosphatase (periplasm, n-C16:0) | H2O + Phosphatidylglycerophosphate (dihexadecanoyl, n-C16:0) => Phosphatidylglycerol (dihexadecanoyl, n-C16:0) + Phosphate | periplasm | 3.1.3.27 | WP_006011226.1 | -
Phosphatidylglycerol phosphate phosphatase (periplasm, n-C16:1) | H2O + Phosphatidylglycerophosphate (dihexadec-9-enoyl, n-C16:1) => Phosphatidylglycerol (dihexadec-9-enoyl, n-C16:1) + Phosphate | periplasm | 3.1.3.27 | WP_006011226.1 | -
Phosphatidylglycerol phosphate phosphatase (periplasm, n-C18:0) | H2O + Phosphatidylglycerophosphate (dioctadecanoyl, n-C18:0) => Phosphatidylglycerol (dioctadecanoyl, n-C18:0) + Phosphate | periplasm | 3.1.3.27 | WP_006011226.1 | -
Phosphatidylglycerol phosphate phosphatase (periplasm, n-C18:1) | H2O + Phosphatidylglycerophosphate (dioctadec-11-enoyl, n-C18:1) => Phosphatidylglycerol (dioctadec-11-enoyl, n-C18:1) + Phosphate | periplasm | 3.1.3.27 | WP_006011226.1 | -
Phospholipase A1 (phosphatidylethanolamine, n-C12:0) (periplasm) | H2O + Phosphatidylethanolamine (didodecanoyl, n-C12:0) => 2-Acyl-sn-glycero-3-phosphoethanolamine (n-C12:0) + Dodecanoate (n-C12:0) + H+ | periplasm | - | WP_006009737.1 | -
Phospholipase A1 (phosphatidylethanolamine, n-C14:0) (periplasm) | H2O + Phosphatidylethanolamine (ditetradecanoyl, n-C14:0) => 2-Acyl-sn-glycero-3-phosphoethanolamine (n-C14:0) + H+ + Tetradecanoate (n-C14:0) | periplasm | - | WP_006009737.1 | -
Phospholipase A1 (phosphatidylethanolamine, n-C14:1) (periplasm) | H2O + Phosphatidylethanolamine (ditetradec-7-enoyl, n-C14:1) => 2-Acyl-sn-glycero-3-phosphoethanolamine (n-C14:1) + H+ + Tetradecenoate (n-C14:1) | periplasm | - | WP_006009737.1 | -
Phospholipase A1 (phosphatidylethanolamine, n-C16:0) (periplasm) | H2O + Phosphatidylethanolamine (dihexadecanoyl, n-C16:0) => 2-Acyl-sn-glycero-3-phosphoethanolamine (n-C16:0) + H+ + Hexadecanoate (n-C16:0) | periplasm | 3.1.1.32 | WP_006009737.1 | -
Phospholipase A1 (phosphatidylethanolamine, n-C16:1) (periplasm) | H2O + Phosphatidylethanolamine (dihexadec-9enoyl, n-C16:1) => 2-Acyl-sn-glycero-3-phosphoethanolamine (n-C16:1) + H+ + Hexadecenoate (n-C16:1) | periplasm | - | WP_006009737.1 | -
Phospholipase A1 (phosphatidylethanolamine, n-C18:0) (periplasm) | H2O + Phosphatidylethanolamine (dioctadecanoyl, n-C18:0) => 2-Acyl-sn-glycero-3-phosphoethanolamine (n-C18:0) + H+ + Octadecanoate (n-C18:0) | periplasm | 3.1.1.32 | WP_006009737.1 | -
Phospholipase A1 (phosphatidylethanolamine, n-C18:1) (periplasm) | H2O + Phosphatidylethanolamine (dioctadec-11-enoyl, n-C18:1) => 2-Acyl-sn-glycero-3-phosphoethanolamine (n-C18:1) + H+ + Octadecenoate (n-C18:1) | periplasm | - | WP_006009737.1 | -
Phospholipase A2 (phosphatidylethanolamine, n-C12:0) (periplasm) | H2O + Phosphatidylethanolamine (didodecanoyl, n-C12:0) => 1-Acyl-sn-glycero-3-phosphoethanolamine (n-C12:0) + Dodecanoate (n-C12:0) + H+ | periplasm | - | WP_006009737.1 | -
Lysophospholipase L1 (2-acylglycerophosphoethanolamine, n-C12:0) (periplasm) | 1-Acyl-sn-glycero-3-phosphoethanolamine (n-C12:0) + H2O => Dodecanoate (n-C12:0) + Sn-Glycero-3-phosphoethanolamine + H+ | periplasm | - | WP_081585779.1 | -
Glycerophosphodiester phosphodiesterase (Glycerophosphoethanolamine) | Sn-Glycero-3-phosphoethanolamine + H2O => Ethanolamine + Glycerol 3-phosphate + H+ | periplasm | 3.1.4.46 | WP_006010842.1 | -
Phospholipase A2 (phosphatidylethanolamine, n-C14:0) (periplasm) | H2O + Phosphatidylethanolamine (ditetradecanoyl, n-C14:0) => 1-Acyl-sn-glycero-3-phosphoethanolamine (n-C14:0) + H+ + Tetradecanoate (n-C14:0) | periplasm | - | WP_006009737.1 | -
Lysophospholipase L1 (2-acylglycerophosphoethanolamine, n-C14:0) (periplasm) | 1-Acyl-sn-glycero-3-phosphoethanolamine (n-C14:0) + H2O => Sn-Glycero-3-phosphoethanolamine + H+ + Tetradecanoate (n-C14:0) | periplasm | - | WP_081585779.1 | -
Phospholipase A2 (phosphatidylethanolamine, n-C14:1) (periplasm) | H2O + Phosphatidylethanolamine (ditetradec-7-enoyl, n-C14:1) => 1-Acyl-sn-glycero-3-phosphoethanolamine (n-C14:1) + H+ + Tetradecenoate (n-C14:1) | periplasm | - | WP_006009737.1 | -
Lysophospholipase L1 (2-acylglycerophosphoethanolamine, n-C14:1) (periplasm) | 1-Acyl-sn-glycero-3-phosphoethanolamine (n-C14:1) + H2O => Sn-Glycero-3-phosphoethanolamine + H+ + Tetradecenoate (n-C14:1) | periplasm | - | WP_081585779.1 | -
Phospholipase A2 (phosphatidylethanolamine, n-C16:0) (periplasm) | H2O + Phosphatidylethanolamine (dihexadecanoyl, n-C16:0) => 1-Acyl-sn-glycero-3-phosphoethanolamine (n-C16:0) + H+ + Hexadecanoate (n-C16:0) | periplasm | - | WP_006009737.1 | -
Lysophospholipase L1 (2-acylglycerophosphoethanolamine, n-C16:0) (periplasm) | 1-Acyl-sn-glycero-3-phosphoethanolamine (n-C16:0) + H2O => Sn-Glycero-3-phosphoethanolamine + H+ + Hexadecanoate (n-C16:0) | periplasm | - | WP_081585779.1 | -
Phospholipase A2 (phosphatidylethanolamine, n-C16:1) (periplasm) | H2O + Phosphatidylethanolamine (dihexadec-9enoyl, n-C16:1) => 1-Acyl-sn-glycero-3-phosphoethanolamine (n-C16:1) + H+ + Hexadecenoate (n-C16:1) | periplasm | - | WP_006009737.1 | -
Lysophospholipase L1 (2-acylglycerophosphoethanolamine, n-C16:1) (periplasm) | 1-Acyl-sn-glycero-3-phosphoethanolamine (n-C16:1) + H2O => Sn-Glycero-3-phosphoethanolamine + H+ + Hexadecenoate (n-C16:1) | periplasm | - | WP_081585779.1 | -
Phospholipase A2 (phosphatidylethanolamine, n-C18:0) (periplasm) | H2O + Phosphatidylethanolamine (dioctadecanoyl, n-C18:0) => 1-Acyl-sn-glycero-3-phosphoethanolamine (n-C18:0) + H+ + Octadecanoate (n-C18:0) | periplasm | - | WP_006009737.1 | -
Lysophospholipase L1 (2-acylglycerophosphoethanolamine, n-C18:0) (periplasm) | 1-Acyl-sn-glycero-3-phosphoethanolamine (n-C18:0) + H2O => Sn-Glycero-3-phosphoethanolamine + H+ + Octadecanoate (n-C18:0) | periplasm | - | WP_081585779.1 | -
Phospholipase A2 (phosphatidylethanolamine, n-C18:1) (periplasm) | H2O + Phosphatidylethanolamine (dioctadec-11-enoyl, n-C18:1) => 1-Acyl-sn-glycero-3-phosphoethanolamine (n-C18:1) + H+ + Octadecenoate (n-C18:1) | periplasm | - | WP_006009737.1 | -
Lysophospholipase L1 (2-acylglycerophosphoethanolamine, n-C18:1) (periplasm) | 1-Acyl-sn-glycero-3-phosphoethanolamine (n-C18:1) + H2O => Sn-Glycero-3-phosphoethanolamine + H+ + Octadecenoate (n-C18:1) | periplasm | - | WP_081585779.1 | -